# Selenocompound metabolism - Tenacibaculum platacis
KEGG pathway tplt00450
Organism: Tenacibaculum platacis (Prokaryotes > Bacteria > Bacteroidota > Tenacibaculum)
Projected from a reference pathway through KEGG orthologs, so not all of it need apply to this organism.
Only part of this genome's gene assignments is listed here.
Class: Metabolism > Metabolism of other amino acids

Reactions:
* Selenate => Adenylyl selenate. ATP + Selenate <=> Diphosphate + Adenylyl selenate (R04929, EC 2.7.7.4). Catalysed by sulfate adenylyltransferase subunit 1: cysN (T19A05C_3060); sulfate adenylyltransferase subunit 2: cysD (T19A05C_3059).
* Se-Methyl-L-selenocysteine => Methaneselenol. Se-Methyl-L-selenocysteine + H2O <=> Pyruvate + Ammonia + Methaneselenol (R09366, EC 4.4.1.1). Catalysed by cystathionine gamma-lyase: metC (T19A05C_2719).
* L-Selenomethionine => Methaneselenol. L-Selenomethionine + H2O <=> Methaneselenol + Ammonia + 2-Oxobutanoate (R04770, EC 4.4.1.1). Catalysed by cystathionine gamma-lyase: metC.
